UMP biosynthesis via de novo pathway in Reinekea forsetii

Class: Pyrimidine metabolism. Proteins placed by automatic annotation (unreviewed entries).

Sub-pathway: (S)-dihydroorotate from bicarbonate
Step 1 of 3: carbamoyl-phosphate synthase (glutamine-hydrolyzing) (EC 6.3.5.5); glutaminase (EC 3.5.1.2). Genes: carA (REIFOR_03020, A0A2K8KW05)
  hydrogencarbonate + L-glutamine + 2 ATP + H2O = carbamoyl phosphate + L-glutamate + 2 ADP + phosphate + 2 H(+) [RHEA:18633]
  L-glutamine + H2O = L-glutamate + NH4(+) [RHEA:15889]
Step 1 of 3: carbamoyl-phosphate synthase (glutamine-hydrolyzing) (EC 6.3.5.5); carbamoyl-phosphate synthase (ammonia) (EC 6.3.4.16). Genes: carB (REIFOR_03019, A0A2K8KTS5)
  hydrogencarbonate + L-glutamine + 2 ATP + H2O = carbamoyl phosphate + L-glutamate + 2 ADP + phosphate + 2 H(+) [RHEA:18633]
  hydrogencarbonate + NH4(+) + 2 ATP = carbamoyl phosphate + 2 ADP + phosphate + 2 H(+) [RHEA:18029]
Step 2 of 3: aspartate carbamoyltransferase (EC 2.1.3.2). Genes: pyrB (REIFOR_01976, A0A2K8KR71)
  carbamoyl phosphate + L-aspartate = N-carbamoyl-L-aspartate + phosphate + H(+) [RHEA:20013]
Step 3 of 3: dihydroorotase (EC 3.5.2.3). Genes: pyrC (REIFOR_02181, A0A2K8KVU1)
  (S)-dihydroorotate + H2O = N-carbamoyl-L-aspartate + H(+) [RHEA:24296]

Sub-pathway: orotate from (S)-dihydroorotate (quinone route)
Step 1 of 1: dihydroorotate dehydrogenase (quinone) (EC 1.3.5.2). Genes: pyrD (REIFOR_01682, A0A2K8KU40)
  (S)-dihydroorotate + a quinone = orotate + a quinol [RHEA:30187]

Sub-pathway: UMP from orotate
Step 1 of 2: orotate phosphoribosyltransferase (EC 2.4.2.10). Genes: pyrE (REIFOR_00174, A0A2K8KN55)
  orotidine 5'-phosphate + diphosphate = orotate + 5-phospho-alpha-D-ribose 1-diphosphate [RHEA:10380]
Step 2 of 2: orotidine-5'-phosphate decarboxylase (EC 4.1.1.23). Genes: pyrF (REIFOR_02709, A0A2K8KT82)
  orotidine 5'-phosphate + H(+) = UMP + CO2 [RHEA:11596]
